IMP biosynthesis via de novo pathway in Flavihumibacter solisilvae

Class: Purine metabolism. Proteins placed by automatic annotation (unreviewed entries).

Sub-pathway: IMP from 5-formamido-1-(5-phospho-D-ribosyl)imidazole-4-carboxamide
Step 1 of 1: IMP cyclohydrolase (EC 3.5.4.10); phosphoribosylaminoimidazolecarboxamide formyltransferase (EC 2.1.2.3). Genes: purH (OI18_02475, A0A0C1L976)
  IMP + H2O = 5-formamido-1-(5-phospho-D-ribosyl)imidazole-4-carboxamide [RHEA:18445]
  (6R)-10-formyltetrahydrofolate + 5-amino-1-(5-phospho-beta-D-ribosyl)imidazole-4-carboxamide = 5-formamido-1-(5-phospho-D-ribosyl)imidazole-4-carboxamide + (6S)-5,6,7,8-tetrahydrofolate [RHEA:22192]

Sub-pathway: N(1)-(5-phospho-D-ribosyl)glycinamide from 5-phospho-alpha-D-ribose 1-diphosphate
Step 2 of 2: phosphoribosylamine--glycine ligase (EC 6.3.4.13). Genes: purD (OI18_10655, A0A0C1IK64)
  5-phospho-beta-D-ribosylamine + glycine + ATP = N(1)-(5-phospho-beta-D-ribosyl)glycinamide + ADP + phosphate + H(+) [RHEA:17453]

Sub-pathway: N(2)-formyl-N(1)-(5-phospho-D-ribosyl)glycinamide from N(1)-(5-phospho-D-ribosyl)glycinamide (10-formyl THF route)
Step 1 of 1: phosphoribosylglycinamide formyltransferase 1 (EC 2.1.2.2). Genes: purN (OI18_01615, A0A0C1L8Q2)
  N(1)-(5-phospho-beta-D-ribosyl)glycinamide + (6R)-10-formyltetrahydrofolate = N(2)-formyl-N(1)-(5-phospho-beta-D-ribosyl)glycinamide + (6S)-5,6,7,8-tetrahydrofolate + H(+) [RHEA:15053]

Sub-pathway: 5-amino-1-(5-phospho-D-ribosyl)imidazole from N(2)-formyl-N(1)-(5-phospho-D-ribosyl)glycinamide
Step 1 of 2: phosphoribosylformylglycinamidine synthase (EC 6.3.5.3). Genes: purS (OI18_04655, A0A0C1IYL1), purL (OI18_19805, A0A0C1LBX4)
  N(2)-formyl-N(1)-(5-phospho-beta-D-ribosyl)glycinamide + L-glutamine + ATP + H2O = 2-formamido-N(1)-(5-O-phospho-beta-D-ribosyl)acetamidine + L-glutamate + ADP + phosphate + H(+) [RHEA:17129]
Step 1 of 2: phosphoribosylformylglycinamidine synthase (EC 6.3.5.3); glutaminase (EC 3.5.1.2). Genes: purQ (OI18_20250, A0A0C1LB65)
  N(2)-formyl-N(1)-(5-phospho-beta-D-ribosyl)glycinamide + L-glutamine + ATP + H2O = 2-formamido-N(1)-(5-O-phospho-beta-D-ribosyl)acetamidine + L-glutamate + ADP + phosphate + H(+) [RHEA:17129]
  L-glutamine + H2O = L-glutamate + NH4(+) [RHEA:15889]
Step 2 of 2: phosphoribosylformylglycinamidine cyclo-ligase (EC 6.3.3.1). Genes: OI18_08555 (A0A0C1L6F8)
  2-formamido-N(1)-(5-O-phospho-beta-D-ribosyl)acetamidine + ATP = 5-amino-1-(5-phospho-beta-D-ribosyl)imidazole + ADP + phosphate + H(+) [RHEA:23032]

Sub-pathway: 5-amino-1-(5-phospho-D-ribosyl)imidazole-4-carboxylate from 5-amino-1-(5-phospho-D-ribosyl)imidazole (N5-CAIR route)
Step 1 of 2: 5-(carboxyamino)imidazole ribonucleotide synthase (EC 6.3.4.18). Genes: purK (OI18_09300, A0A0C1LI84)
  5-amino-1-(5-phospho-beta-D-ribosyl)imidazole + hydrogencarbonate + ATP = 5-carboxyamino-1-(5-phospho-D-ribosyl)imidazole + ADP + phosphate + 2 H(+) [RHEA:19317]
Step 2 of 2: 5-(carboxyamino)imidazole ribonucleotide mutase (EC 5.4.99.18). Genes: purE (OI18_16110, A0A0C1L255)
  5-carboxyamino-1-(5-phospho-D-ribosyl)imidazole + H(+) = 5-amino-1-(5-phospho-D-ribosyl)imidazole-4-carboxylate [RHEA:13193]

Sub-pathway: 5-amino-1-(5-phospho-D-ribosyl)imidazole-4-carboxamide from 5-amino-1-(5-phospho-D-ribosyl)imidazole-4-carboxylate
Step 1 of 2: phosphoribosylaminoimidazolesuccinocarboxamide synthase (EC 6.3.2.6). Genes: purC (OI18_08195, A0A0C1LHP0)
  5-amino-1-(5-phospho-D-ribosyl)imidazole-4-carboxylate + L-aspartate + ATP = (2S)-2-[5-amino-1-(5-phospho-beta-D-ribosyl)imidazole-4-carboxamido]succinate + ADP + phosphate + 2 H(+) [RHEA:22628]
Step 2 of 2: adenylosuccinate lyase (EC 4.3.2.2). Genes: OI18_17890 (A0A0C1ISC3)
  (2S)-2-[5-amino-1-(5-phospho-beta-D-ribosyl)imidazole-4-carboxamido]succinate = 5-amino-1-(5-phospho-beta-D-ribosyl)imidazole-4-carboxamide + fumarate [RHEA:23920]
  N(6)-(1,2-dicarboxyethyl)-AMP = fumarate + AMP [RHEA:16853]
